# Fructose and mannose metabolism - Sporomusa carbonis
KEGG pathway scao00051
Organism: Sporomusa carbonis (Prokaryotes > Bacteria > other Bacillota > Sporomusa)
The steps and any description are KEGG's general ones. This genome's genes are matched to them by orthology.
Class: Metabolism > Carbohydrate metabolism

GDP-Man biosynthesis, Man => GDP-Man (module M01015, complete in this genome)
1) D-Mannose => D-Mannose 6-phosphate. ATP + D-Mannose <=> ADP + D-Mannose 6-phosphate (R01326, EC 2.7.1.1). Catalysed by hexokinase: SCACP_28740.
2) D-Mannose 6-phosphate <=> D-Mannose 1-phosphate (R01818, EC 5.4.2.8). Catalysed by phosphomannomutase: algC_1 (SCACP_31810); phosphomannomutase / phosphoglucomutase: algC_2 (SCACP_37700).
3) D-Mannose 1-phosphate => GDP-mannose. GTP + D-Mannose 1-phosphate <=> Diphosphate + GDP-mannose (R00885, EC 2.7.7.13). Catalysed by mannose-1-phosphate guanylyltransferase / mannose-6-phosphate isomerase: algA (SCACP_31820).

GDP-L-Fuc biosynthesis, GDP-Man => GDP-L-Fuc (module M01016, complete in this genome)
1) GDP-mannose => GDP-4-dehydro-6-deoxy-D-mannose. GDP-mannose <=> GDP-4-dehydro-6-deoxy-D-mannose + H2O (R00888, EC 4.2.1.47). Catalysed by GDPmannose 4,6-dehydratase: gmd (SCACP_32100).
2) GDP-4-dehydro-6-deoxy-D-mannose => GDP-L-fucose. GDP-L-fucose + NADP+ <=> GDP-4-dehydro-6-deoxy-D-mannose + NADPH + H+ (R05692, EC 1.1.1.271). Catalysed by GDP-L-fucose synthase: fcl (SCACP_32090).

Further reactions
- D-Fructose 6-phosphate <=> D-Mannose 6-phosphate. D-Mannose 6-phosphate <=> D-Fructose 6-phosphate (R00772, EC 5.3.1.8). Catalysed by mannose-1-phosphate guanylyltransferase / mannose-6-phosphate isomerase: algA.
- D-Fructose => D-Fructose 6-phosphate. ATP + D-Fructose <=> ADP + D-Fructose 6-phosphate (R00760, EC 2.7.1.1). Catalysed by hexokinase: SCACP_28740.
- D-Fructose 6-phosphate => D-Fructose 1,6-bisphosphate. ATP + D-Fructose 6-phosphate <=> ADP + D-Fructose 1,6-bisphosphate (R00756, EC 2.7.1.11). Catalysed by 6-phosphofructokinase 1: pfkA (SCACP_07110); ATP-dependent phosphofructokinase / diphosphate-dependent phosphofructokinase: pfp (SCACP_03990).
- D-Fructose 1,6-bisphosphate => D-Fructose 6-phosphate. D-Fructose 1,6-bisphosphate + H2O <=> D-Fructose 6-phosphate + Orthophosphate (R00762, EC 3.1.3.11). Catalysed by fructose-1,6-bisphosphatase II: glpX (SCACP_03130).
- D-Fructose 6-phosphate <=> D-Fructose 1,6-bisphosphate. Diphosphate + D-Fructose 6-phosphate <=> Orthophosphate + D-Fructose 1,6-bisphosphate (R00764, EC 2.7.1.90). Catalysed by ATP-dependent phosphofructokinase / diphosphate-dependent phosphofructokinase: pfp.
- D-Fructose 1,6-bisphosphate <=> D-Glyceraldehyde 3-phosphate. D-Fructose 1,6-bisphosphate <=> Glycerone phosphate + D-Glyceraldehyde 3-phosphate (R01068, EC 4.1.2.13). Catalysed by fructose-bisphosphate aldolase, class II: kbaY (SCACP_20260), fba (SCACP_23440).
- D-Glyceraldehyde 3-phosphate <=> Glycerone phosphate (R01015, EC 5.3.1.1). Catalysed by triosephosphate isomerase (TIM): tpiA (SCACP_30770).
- D-Fructose 1-phosphate <=> Glycerone phosphate + D-Glyceraldehyde (R02568, EC 4.1.2.13). Catalysed by fructose-bisphosphate aldolase, class II: kbaY, fba.
- L-Fuculose 1-phosphate => (S)-Lactaldehyde + Glycerone phosphate. L-Fuculose 1-phosphate <=> Glycerone phosphate + (S)-Lactaldehyde (R02262, EC 4.1.2.17). Catalysed by L-fuculose-phosphate aldolase: drdA (SCACP_12150).
- D-Allose 6-phosphate <=> D-Allulose 6-phosphate (R09030, EC 5.3.1.6). Catalysed by ribose 5-phosphate isomerase B: ywlF (SCACP_33160).
- 2-Dehydro-3-deoxy-L-fuconate => (S)-Lactaldehyde. 2-Dehydro-3-deoxy-L-fuconate <=> Pyruvate + (S)-Lactaldehyde (R13181, EC 4.1.2.64). Catalysed by 2-dehydro-3-deoxy-L-fuconate aldolase: yjhH (SCACP_35780).

Modules complete in this genome
- GDP-L-Fuc biosynthesis, GDP-Man => GDP-L-Fuc (M01016)
- GDP-Man biosynthesis, Man => GDP-Man (M01015)
- GDP-Man biosynthesis, Fru-6P => GDP-Man (M01000)
